A KEGG organism pathway
Organism: Roseateles amylovorans (Prokaryotes > Bacteria > Betaproteobacteria > Roseateles)
Projected from a reference pathway through KEGG orthologs, so not all of it need apply to this organism.
Only part of this genome's gene assignments is listed here.

[Genes]
* gspE (N4261_05095): type II secretion system ATPase GspE [K02454; EC 7.4.2.8]
* N4261_07225: GspE\/PulE family protein [K02454; EC 7.4.2.8]
* N4261_13360: GspE\/PulE family protein [K02454; EC 7.4.2.8]
* gspE (N4261_20870): type II secretion system ATPase GspE [K02454; EC 7.4.2.8]
* gspI (N4261_05130): general secretion pathway protein I [K02458]
* gspI (N4261_20845): general secretion pathway protein I [K02458]
* gspK (N4261_05120): general secretion pathway protein K [K02460]
* gspK (N4261_20890): general secretion pathway protein K [K02460]
* gspL (N4261_05115): general secretion pathway protein L [K02461]
* gspL (N4261_20885): general secretion pathway protein L [K02461]
* secA (N4261_07520): preprotein translocase subunit SecA [K03070; EC 7.4.2.8]
* secB (N4261_22300): protein-export chaperone SecB [K03071]
* secD (N4261_03270): preprotein translocase subunit SecD [K03072]
* secE (N4261_02945): preprotein translocase subunit SecE [K03073]
* secF (N4261_03275): preprotein translocase subunit SecF [K03074]
* secG (N4261_14730): preprotein translocase subunit SecG [K03075]
* secY (N4261_03120): preprotein translocase subunit SecY [K03076]
* ffh (N4261_22625): signal recognition particle protein [K03106; EC 3.6.5.4]
* ftsY (N4261_22630): fused signal recognition particle receptor [K03110]
* tatA (N4261_07445): sec-independent protein translocase protein TatA [K03116]
* tatB (N4261_07450): sec-independent protein translocase protein TatB [K03117]
* tatC (N4261_07455): sec-independent protein translocase protein TatC [K03118]
* yajC (N4261_03265): preprotein translocase subunit YajC [K03210]
* yidC (N4261_26010): YidC/Oxa1 family membrane protein insertase [K03217]
* sctC (N4261_06255): type III secretion protein C [K03219]
* sctC (N4261_25560): type III secretion protein C [K03219]
* sctJ (N4261_06305): type III secretion protein J [K03222]
* sctJ (N4261_25605): type III secretion protein J [K03222]
* sctL (N4261_25615): type III secretion protein L [K03223]
* N4261_06275: FliI\/YscN family ATPase [K03224; EC 7.4.2.8]
* sctN (N4261_25620): type III secretion system ATPase SctN [K03224; EC 7.4.2.8]
* sctR (N4261_06235): type III secretion protein R [K03226]
* sctR (N4261_25665): type III secretion protein R [K03226]
* sctS (N4261_06230): type III secretion protein S [K03227]
* sctS (N4261_25660): type III secretion protein S [K03227]
* sctT (N4261_06290): type III secretion protein T [K03228]
* sctT (N4261_25630): type III secretion protein T [K03228]
* sctV (N4261_06265): type III secretion protein V [K03230]
* sctV (N4261_25680): type III secretion protein V [K03230]
* tssM (N4261_12690): type VI secretion system protein ImpL [K11891]
* tssM (N4261_13775): type VI secretion system protein ImpL [K11891]
* vgrG (N4261_12390): type VI secretion system secreted protein VgrG [K11904]
* vgrG (N4261_12565): type VI secretion system secreted protein VgrG [K11904]
* vgrG (N4261_13805): type VI secretion system secreted protein VgrG [K11904]
* tssJ (N4261_12705): type VI secretion system protein VasD [K11906]
* tssH (N4261_12375): type VI secretion system protein VasG [K11907]
* tssH (N4261_13810): type VI secretion system protein VasG [K11907]

This pathway is Bacterial secretion system - Roseateles amylovorans.
KEGG pathway roi03070
Class: Environmental Information Processing > Membrane transport
